Phosphatidylglycerol biosynthesis in Trinickia fusca

Class: Phospholipid metabolism. Proteins placed by automatic annotation (unreviewed entries).

Sub-pathway: phosphatidylglycerol from CDP-diacylglycerol
Step 2 of 2: phosphatidylglycerophosphatase (EC 3.1.3.27). Genes: D7S89_08820 (A0A494XSQ1)
  a 1,2-diacyl-sn-glycero-3-phospho-(1'-sn-glycero-3'-phosphate) + H2O = a 1,2-diacyl-sn-glycero-3-phospho-(1'-sn-glycerol) + phosphate [RHEA:33751]
